Oxidative phosphorylation in Parahaliea aestuarii

Class: Energy metabolism. Proteins placed by automatic annotation (unreviewed entries).

Member: cytochrome-c oxidase (EC 7.1.1.9). Genes: ccoN (FVW59_09760, A0A5C8ZSS3), ctaD (FVW59_07780, A0A5C8ZUV6)
  4 Fe(II)-[cytochrome c] + O2 + 8 H(+)(in) = 4 Fe(III)-[cytochrome c] + 2 H2O + 4 H(+)(out) [RHEA:11436]
Other members. Genes: ccoP (FVW59_09775, A0A5C8ZVG4)
